L-proline biosynthesis in Acetatifactor muris

Class: Amino-acid biosynthesis. Proteins placed by automatic annotation (unreviewed entries).

Sub-pathway: L-glutamate 5-semialdehyde from L-glutamate
Step 1 of 2: glutamate 5-kinase (EC 2.7.2.11). Genes: proB (AMURIS_04224, A0A2K4ZM03)
  L-glutamate + ATP = L-glutamyl 5-phosphate + ADP [RHEA:14877]
Step 2 of 2: glutamate-5-semialdehyde dehydrogenase (EC 1.2.1.41). Genes: proA (AMURIS_04225, A0A2K4ZLY5)
  L-glutamate 5-semialdehyde + phosphate + NADP(+) = L-glutamyl 5-phosphate + NADPH + H(+) [RHEA:19541]

Sub-pathway: L-proline from L-glutamate 5-semialdehyde
Step 1 of 1: pyrroline-5-carboxylate reductase (EC 1.5.1.2). Genes: proC (AMURIS_04226, A0A2K4ZM66)
  L-proline + NAD(+) = (S)-1-pyrroline-5-carboxylate + NADH + 2 H(+) [RHEA:14105]
  L-proline + NADP(+) = (S)-1-pyrroline-5-carboxylate + NADPH + 2 H(+) [RHEA:14109]
